3-phenylpropanoate degradation in Noviherbaspirillum saxi

Class: Aromatic compound metabolism. Proteins placed by automatic annotation (unreviewed entries).

Member: 2-hydroxy-6-oxonona-2,4-dienedioate hydrolase (EC 3.7.1.14). Genes: mhpC (D3871_16625, A0A3A3FIJ1)
  (2Z,4E)-2-hydroxy-6-oxonona-2,4-dienedioate + H2O = (2Z)-2-hydroxypenta-2,4-dienoate + succinate + H(+) [RHEA:34187]
  (2Z,4E,7E)-2-hydroxy-6-oxonona-2,4,7-trienedioate + H2O = (2Z)-2-hydroxypenta-2,4-dienoate + fumarate + H(+) [RHEA:34191]
